Cmtm5
Organism: Rattus norvegicus (translated from human by orthology)
Identifier: D3ZQ46

Regulation collected from pathway and interaction resources:
- Binding partners, no direction known: A0A8I5YC26 [HINT, HuRI, IntAct; PMID 25910212, 25416956, 31515488, 32296183]; Acsf2 [HuRI, IntAct; PMID 21516116, 25416956, 31515488]; Apoa1 [HINT, HuRI, InnateDB, IntAct; PMID 25910212, 25416956, 32296183]; Coq8a [HINT, HuRI, IntAct; PMID 25910212, 32296183]; Gad1 [HINT, HuRI, IntAct; PMID 26871637, 21516116, 25416956, 32296183]; Myg1 [HuRI, IntAct; PMID 25416956, 31515488]; Ndrg4 [HINT, HuRI, IntAct; PMID 26871637, 32296183]; Ptpn9 [HuRI, IntAct; PMID 21516116, 25416956]; Retreg3 [HINT, HuRI; PMID 33961781]; Shmt2 [HINT, IntAct; PMID 26871637, 25416956, 29892012]; Tlcd4 [HINT, HuRI; PMID 33961781]; Tufm [HINT, HuRI; PMID 25910212]